Organism: Carpinus fangiana
Source: MapMan bin assignment (PLAZA 5.0)

Component c1 (2):
Cfa007260, Cfa026708

Peptidase component MPP heterodimer (4):
Cfa023084 Cfa003633 Cfa003153 Cfa007647

Rieske iron-sulphur component UCR1 (3):
Cfa009452, Cfa007141, Cfa023608

Component QCR7 (1):
Cfa013184

Component QCR8 (1):
Cfa009172

Component QCR9 (1):
Cfa016605

Component QCR10 (2):
Cfa011840, Cfa001199

MapMan bin: Cellular respiration > oxidative phosphorylation > cytochrome c reductase complex
Identifier: 2.4.3
Parent bin: Cellular respiration > oxidative phosphorylation
Child terms with annotated genes: Cellular respiration > oxidative phosphorylation > cytochrome c reductase complex > component cytochrome c1 (2); Cellular respiration > oxidative phosphorylation > cytochrome c reductase complex > peptidase component MPP heterodimer (4); Cellular respiration > oxidative phosphorylation > cytochrome c reductase complex > Rieske iron-sulphur component UCR1 (3); Cellular respiration > oxidative phosphorylation > cytochrome c reductase complex > component QCR7 (1); Cellular respiration > oxidative phosphorylation > cytochrome c reductase complex > component QCR8 (1); Cellular respiration > oxidative phosphorylation > cytochrome c reductase complex > component QCR9 (1); Cellular respiration > oxidative phosphorylation > cytochrome c reductase complex > component QCR10 (2)
